IMP biosynthesis via de novo pathway in Rickettsia tamurae subsp. buchneri

Class: Purine metabolism. Proteins placed by automatic annotation (unreviewed entries).

Sub-pathway: 5-amino-1-(5-phospho-D-ribosyl)imidazole-4-carboxamide from 5-amino-1-(5-phospho-D-ribosyl)imidazole-4-carboxylate
Step 1 of 2: phosphoribosylaminoimidazolesuccinocarboxamide synthase (EC 6.3.2.6). Genes: purC (REISMN_01315, A0A8E1C0P4)
  5-amino-1-(5-phospho-D-ribosyl)imidazole-4-carboxylate + L-aspartate + ATP = (2S)-2-[5-amino-1-(5-phospho-beta-D-ribosyl)imidazole-4-carboxamido]succinate + ADP + phosphate + 2 H(+) [RHEA:22628]
